L-arginine biosynthesis in Paenibacillus oryzae

Class: Amino-acid biosynthesis. Proteins placed by automatic annotation (unreviewed entries).

Sub-pathway: N(2)-acetyl-L-ornithine from L-glutamate
Step 1 of 4: amino-acid N-acetyltransferase (EC 2.3.1.1); glutamate N-acetyltransferase (EC 2.3.1.35). Genes: argJ (A7K91_06115, A0A1A5YD74)
  L-glutamate + acetyl-CoA = N-acetyl-L-glutamate + CoA + H(+) [RHEA:24292]
  N(2)-acetyl-L-ornithine + L-glutamate = N-acetyl-L-glutamate + L-ornithine [RHEA:15349]
Step 2 of 4: acetylglutamate kinase (EC 2.7.2.8). Genes: argB (A7K91_06110, A0A1A5YD34)
  N-acetyl-L-glutamate + ATP = N-acetyl-L-glutamyl 5-phosphate + ADP [RHEA:14629]
Step 3 of 4: N-acetyl-gamma-glutamyl-phosphate reductase (EC 1.2.1.38). Genes: argC (A7K91_01125, A0A1A5Y9K5), argC (A7K91_06120, A0A1A5YD54)
  N-acetyl-L-glutamate 5-semialdehyde + phosphate + NADP(+) = N-acetyl-L-glutamyl 5-phosphate + NADPH + H(+) [RHEA:21588]
Step 4 of 4: acetylornithine transaminase (EC 2.6.1.11). Genes: argD (A7K91_06105, A0A1A5YDQ2)
  N(2)-acetyl-L-ornithine + 2-oxoglutarate = N-acetyl-L-glutamate 5-semialdehyde + L-glutamate [RHEA:18049]

Sub-pathway: carbamoyl phosphate from bicarbonate
Step 1 of 1: carbamoyl-phosphate synthase (glutamine-hydrolyzing) (EC 6.3.5.5). Genes: carA (A7K91_05175, A0A1A5YH36)
  hydrogencarbonate + L-glutamine + 2 ATP + H2O = carbamoyl phosphate + L-glutamate + 2 ADP + phosphate + 2 H(+) [RHEA:18633]
  L-glutamine + H2O = L-glutamate + NH4(+) [RHEA:15889]
Step 1 of 1: carbamoyl-phosphate synthase (glutamine-hydrolyzing) (EC 6.3.5.5); carbamoyl-phosphate synthase (ammonia) (EC 6.3.4.16). Genes: carB (A7K91_05170, A0A1A5YHU1)
  hydrogencarbonate + L-glutamine + 2 ATP + H2O = carbamoyl phosphate + L-glutamate + 2 ADP + phosphate + 2 H(+) [RHEA:18633]
  hydrogencarbonate + NH4(+) + 2 ATP = carbamoyl phosphate + 2 ADP + phosphate + 2 H(+) [RHEA:18029]

Sub-pathway: L-arginine from L-ornithine and carbamoyl phosphate
Step 2 of 3: argininosuccinate synthase (EC 6.3.4.5). Genes: argG (A7K91_06095, A0A1A5YD57)
  L-citrulline + L-aspartate + ATP = 2-(N(omega)-L-arginino)succinate + AMP + diphosphate + H(+) [RHEA:10932]
Step 3 of 3: argininosuccinate lyase (EC 4.3.2.1). Genes: argH (A7K91_06090, A0A1A5YD49)
  2-(N(omega)-L-arginino)succinate = fumarate + L-arginine [RHEA:24020]

Not placed at a step:
Other members. Genes: argR (A7K91_23215, A0A1A5YBQ1)
